Organism: Setaria viridis
Source: MapMan bin assignment (PLAZA 5.0)

Genes assigned to this bin (4):
LOC117840712, LOC117846171, LOC117849982, LOC117856994

MapMan bin: Vesicle trafficking > post-Golgi trafficking > vesicle tethering > RAB-GTPase activities > E-class RAB GTPase
Identifier: 22.3.4.1.5
Parent bin: Vesicle trafficking > post-Golgi trafficking > vesicle tethering > RAB-GTPase activities
